Amino acids and related molecules in Rhodococcus maanshanensis NBRC 100610
Subsystem of EMBL GEMs Rhodococcus maanshanensis NBRC 100610, a genome-scale metabolic model of Rhodococcus maanshanensis NBRC 100610. It holds 4 reactions and 3 genes.
The model file names no subsystems; reactions are grouped by the subsystem or pathway that their identifiers have in BiGG, VMH, KEGG or MetaCyc, so a group may be only a fragment of its pathway.

reaction | equation | compartment | EC | gene rule | PMID
Acetylornithine deacetylase | N2-Acetyl-L-ornithine + H2O → Acetate + L Ornithine | cytosol | 3.5.1.14, 3.5.1.16 | WP_072751512.1 | -
Ornithine transaminase | 2-Oxoglutarate + L Ornithine → L-Glutamate + L-Glutamate 5-semialdehyde | cytosol | 2.6.1.13 | WP_072749994.1 | -
Imidazolonepropionase | H2O + 4-Imidazolone-5-propanoate → N-Formimidoyl-L-glutamate | cytosol | 3.5.2, 3.5.2.7 | WP_072754426.1 | -
5 deoxyribos 5 ylhomocysteinase | H2O + S-Ribosyl-L-homocysteine → L-Homocysteine + D-Ribose | cytosol | 4.4.1.21 | - | -